phaeogem Aureococcus anophagefferens: L-methionine biosynthesis II (plants)
Organism: Aureococcus anophagefferens
5 reactions and 11 genes.

reaction | equation | compartment | EC | gene rule | PMID
HOMOCYSMET-RXN: 5-methyltetrahydropteroyltri-L-glutamate:L-homocysteine S-methyltransferase | 5-methyltetrahydropteroyl tri-L-glutamate + L-homocysteine => tetrahydropteroyl tri-L-glutamate + L-methionine | cytosol | - | (EGB02788 and EGB02787) or (EGB08910) | -
HOMOSERKIN-RXN: ATP:L-homoserine O-phosphotransferase | L-homoserine + ATP => O-phospho-L-homoserine + ADP + H+ | cytosol | - | (EGB04811 and EGB04768) or (EGB08118) | -
CYSPH-RXN: cystathionine gamma-synthase | L-cysteine + O-phospho-L-homoserine => L-cystathionine + phosphate | cytosol | - | (EGB12821) or (EGB10251) | -
RXN-15124 | 2-aminoprop-2-enoate => 2-iminopropanoate | cytosol | - | - | -
RXN-15127 | 2-iminopropanoate + H2O => pyruvate + ammonium | cytosol | - | (EGB10660) or (EGB06703) or (EGB11864) | -

Genes: EGB12821, EGB10251, EGB02788, EGB02787, EGB08910, EGB04811, EGB04768, EGB08118, EGB10660, EGB06703, EGB11864